A KEGG organism pathway
Organism: Cinclus cinclus (white-throated dipper) (Eukaryotes > Animals > Birds > Passeriformes)
Genes are placed on KEGG's reference pathway by orthology. The organism may not use every step.
Only part of this genome's gene assignments is listed here.

## Interactions and regulation (reference wiring, genes placed by orthology)
- Key: -> activation, -| inhibition, => induced expression, =| repressed expression, --- binding, -+- dissociation, ..> indirect effect, -/- lost interaction, ... state change.
- INS -> IGF1R
- IGF1 -> IGF1R
- Progesterone is linked to PGR, AR and AURKA (relation type not given)
- AURKA -> CPEB2 group (CPEB2, CPEB3, CPEB1, CPEB4) (phosphorylation)
- PLK1 -> CPEB2 group (phosphorylation)
- MOS -> MAP2K1 (phosphorylation)
- MAP2K1 -> MAPK1 (phosphorylation)
- MAPK1 -> RPS6KA3 group (RPS6KA3, RPS6KA2, RPS6KA6, RPS6KA1) (phosphorylation)
- RPS6KA3 group -> BUB1 (phosphorylation)
- BUB1 -> MAD2L1/MAD1L1/MAD2L2
- BUB1 ..> SGO1
- MAD2L1/MAD1L1/MAD2L2 -| ANAPC1 group (ANAPC1, ANAPC2, CDC27, ANAPC4, ANAPC5, CDC16, ANAPC7, CDC23, ANAPC10, ANAPC11, CDC26, ANAPC13, ANAPC15, ANAPC16) (phosphorylation)
- SGO1 --- the complex of PPP2R5A group (PPP2R5A, PPP2R5D, PPP2R5E, PPP2R5C) + PPP2R1A/PPP2CB/PPP2CA
- CALM2/CALM1/134043293 [CALM] -> PPP3CA group (PPP3CA, PPP3CB, PPP3CC, PPP3R1); CAMK2D group (CAMK2D, CAMK2G, CAMK2A, CAMK2B)
- PPP3CA group -> ANAPC1 group (dephosphorylation)
- ANAPC1 group -| PTTG1 (ubiquitination)
- PTTG1 -| ESPL1
- the complex of RBX1/CUL1/SKP1 + BTRC/FBXW11 -| FBXO5
- the complex of CCNE2/CCNE1 + CDK2 -| ANAPC1 group (phosphorylation)
- ANAPC1 group -| CCNB2 (ubiquitination)
- the complex of CDK1 + CCNB2 -> SLK; CPEB2 group (phosphorylation)
- SLK -> PLK1 (phosphorylation)
- ANAPC1 group -| CCNB2; PTTG1 (ubiquitination)

## Genes
- CDK1 (134046012): (RefSeq) cyclin-dependent kinase 1 [K02087; EC 2.7.11.22, 2.7.11.23]
- BUB1 (134042818): (RefSeq) mitotic checkpoint serine/threonine-protein kinase BUB1 [K02178; EC 2.7.11.1]
- CALM2 (134042664): calmodulin [K02183]
- 134043293: calmodulin [K02183]
- CALM1 (134045631): calmodulin [K02183]
- CDK2 (134054946): (RefSeq) cyclin-dependent kinase 2 isoform X1 [K02206; EC 2.7.11.22]
- ESPL1 (134054857): (RefSeq) LOW QUALITY PROTEIN: separin [K02365; EC 3.4.22.49]
- MAD2L1 (134044676): mitotic spindle assembly checkpoint protein MAD2 [K02537]
- CPEB2 (134044261): cytoplasmic polyadenylation element-binding protein [K02602]
- CPEB3 (134046010): cytoplasmic polyadenylation element-binding protein [K02602]
- CPEB1 (134049057): cytoplasmic polyadenylation element-binding protein [K02602]
- CPEB4 (134049577): cytoplasmic polyadenylation element-binding protein [K02602]
- SKP1 (134049702): S-phase kinase-associated protein 1 [K03094]
- CUL1 (134054422): cullin 1 [K03347]
- ANAPC1 (134042817): anaphase-promoting complex subunit 1 [K03348]
- ANAPC2 (134051722): anaphase-promoting complex subunit 2 [K03349]
- CDC27 (134053046): anaphase-promoting complex subunit 3 [K03350]
- ANAPC4 (134044283): anaphase-promoting complex subunit 4 [K03351]
- ANAPC5 (134050977): anaphase-promoting complex subunit 5 [K03352]
- CDC16 (134058019): anaphase-promoting complex subunit 6 [K03353]
- ANAPC7 (134050913): anaphase-promoting complex subunit 7 [K03354]
- CDC23 (134049610): anaphase-promoting complex subunit 8 [K03355]
- ANAPC10 (134044062): anaphase-promoting complex subunit 10 [K03357]
- ANAPC11 (134052059): anaphase-promoting complex subunit 11 [K03358]
- CDC26 (134051820): anaphase-promoting complex subunit 12 [K03359]
- BTRC (134046464): F-box and WD-40 domain protein 1/11 [K03362]
- FBXW11 (134049535): F-box and WD-40 domain protein 1/11 [K03362]
- PPP2R1A (134055936): serine/threonine-protein phosphatase 2A regulatory subunit A [K03456]
- RBX1 (134043630): (RefSeq) E3 ubiquitin-protein ligase RBX1 isoform X1 [K03868; EC 2.3.2.32]
- PRKACB (134046983): (RefSeq) cAMP-dependent protein kinase catalytic subunit beta isoform X1 [K04345; EC 2.7.11.11]
- PPP3CA (134044557): (RefSeq) protein phosphatase 3 catalytic subunit alpha isoform X1 [K04348; EC 3.1.3.16]
- PPP3CB (134046459): (RefSeq) serine/threonine-protein phosphatase 2B catalytic subunit beta isoform isoform X1 [K04348; EC 3.1.3.16]
- PPP3CC (134054802): (RefSeq) serine/threonine-protein phosphatase 2B catalytic subunit gamma isoform isoform X1 [K04348; EC 3.1.3.16]
- MOS (134057127): (RefSeq) proto-oncogene serine/threonine-protein kinase mos [K04367; EC 2.7.11.1]
- MAP2K1 (134049356): (RefSeq) dual specificity mitogen-activated protein kinase kinase 1 [K04368; EC 2.7.12.2]
- MAPK1 (134050762): (RefSeq) mitogen-activated protein kinase 1 [K04371; EC 2.7.11.24]
- RPS6KA3 (134041374): (RefSeq) ribosomal protein S6 kinase alpha-3 isoform X1 [K04373; EC 2.7.11.1]
- RPS6KA2 (134042079): (RefSeq) ribosomal protein S6 kinase alpha-2 isoform X1 [K04373; EC 2.7.11.1]
- RPS6KA6 (134050250): (RefSeq) ribosomal protein S6 kinase alpha-6 isoform X1 [K04373; EC 2.7.11.1]
- RPS6KA1 (134053776): (RefSeq) ribosomal protein S6 kinase alpha-1 [K04373; EC 2.7.11.1]
- PPP2CB (134044108): (RefSeq) serine/threonine-protein phosphatase 2A catalytic subunit beta isoform [K04382; EC 3.1.3.16]
- PPP2CA (134049471): (RefSeq) serine/threonine-protein phosphatase 2A catalytic subunit alpha isoform isoform X1 [K04382; EC 3.1.3.16]
- MAPK11 (134043034): (RefSeq) mitogen-activated protein kinase 11 [K04441; EC 2.7.11.24]
- MAPK12 (134043510): (RefSeq) mitogen-activated protein kinase 12 isoform X1 [K04441; EC 2.7.11.24]
- MAPK13 (134054227): (RefSeq) mitogen-activated protein kinase 13 isoform X1 [K04441; EC 2.7.11.24]
- MAPK14 (134054228): (RefSeq) mitogen-activated protein kinase 14 isoform X1 [K04441; EC 2.7.11.24]
- CAMK2D (134044101): (RefSeq) calcium/calmodulin-dependent protein kinase type II subunit delta isoform X1 [K04515; EC 2.7.11.17]
- CAMK2G (134046468): (RefSeq) calcium/calmodulin-dependent protein kinase type II subunit gamma isoform X1 [K04515; EC 2.7.11.17]
- CAMK2A (134049581): (RefSeq) calcium/calmodulin-dependent protein kinase type II subunit alpha isoform X1 [K04515; EC 2.7.11.17]
- CAMK2B (134054764): (RefSeq) calcium/calmodulin-dependent protein kinase type II subunit beta isoform X1 [K04515; EC 2.7.11.17]
- INS (134045695): insulin [K04526]
- ITPR1 (134048833): inositol 1,4,5-triphosphate receptor type 1 [K04958]
- ITPR2 (134043475): inositol 1,4,5-triphosphate receptor type 2 [K04959]
- ITPR3 (134054167): inositol 1,4,5-triphosphate receptor type 3 [K04960]
- IGF1R (134049386): (RefSeq) insulin-like growth factor 1 receptor isoform X1 [K05087; EC 2.7.10.1]
- IGF1 (134043150): insulin-like growth factor 1 [K05459]
- PLCZ1 (134043864): (RefSeq) 1-phosphatidylinositol 4,5-bisphosphate phosphodiesterase zeta-1 [K05861; EC 3.1.4.11]
- PPP3R1 (134042768): serine/threonine-protein phosphatase 2B regulatory subunit [K06268]
- PPP1CB (134042663): (RefSeq) serine/threonine-protein phosphatase PP1-beta catalytic subunit isoform X1 [K06269; EC 3.1.3.16]
- PPP1CA (134044763): (RefSeq) serine/threonine-protein phosphatase PP1-alpha catalytic subunit isoform X1 [K06269; EC 3.1.3.16]
- PPP1CC (134050785): (RefSeq) serine/threonine-protein phosphatase PP1-gamma catalytic subunit [K06269; EC 3.1.3.16]
- CCNE2 (134042628): G1/S-specific cyclin-E1 [K06626]
- CCNE1 (134048321): G1/S-specific cyclin-E1 [K06626]
- YWHAE (134052589): 14-3-3 protein epsilon [K06630]
- PLK1 (134050507): (RefSeq) serine/threonine-protein kinase PLK1 [K06631; EC 2.7.11.21]
- PTTG1 (134049669): securin [K06635]
- SMC1B (134042935): structural maintenance of chromosome 1 [K06636]
- 134055553: structural maintenance of chromosome 1 [K06636]
- SMC3 (134046472): structural maintenance of chromosome 3 (chondroitin sulfate proteoglycan 6) [K06669]
- MAD1L1 (134050326): mitotic spindle assembly checkpoint protein MAD1 [K06679]
- ADCY1 (134045806): (RefSeq) adenylate cyclase type 1 [K08041; EC 4.6.1.1]
- ADCY2 (134052671): (RefSeq) adenylate cyclase type 2 [K08042; EC 4.6.1.1]
- ADCY3 (134042364): (RefSeq) adenylate cyclase type 3 [K08043; EC 4.6.1.1]
- ADCY5 (134047197): (RefSeq) adenylate cyclase type 5 [K08045; EC 4.6.1.1]
- ADCY6 (134054874): (RefSeq) adenylate cyclase type 6 isoform X1 [K08046; EC 4.6.1.1]
- ADCY7 (134048324): (RefSeq) adenylate cyclase type 7 [K08047; EC 4.6.1.1]
- ADCY8 (134043451): (RefSeq) LOW QUALITY PROTEIN: adenylate cyclase type 8 [K08048; EC 4.6.1.1]
- ADCY9 (134050688): (RefSeq) adenylate cyclase type 9 isoform X1 [K08049; EC 4.6.1.1]
- PGR (134057477): progesterone receptor [K08556]
- AR (134049949): androgen receptor [K08557]
- SPDYA (134042215): speedy [K08694]
- SLK (134046046): (RefSeq) STE20-like serine/threonine-protein kinase [K08836; EC 2.7.11.1]
- FBXO5 (134042536): F-box protein 5 [K10292]
- AURKA (134051165): (RefSeq) aurora kinase A isoform X1 [K11481; EC 2.7.11.1]
- SGO1 (134053622): shugoshin-like 1 [K11580]
- PPP2R5A (134042689): serine/threonine-protein phosphatase 2A regulatory subunit B' [K11584]
- PPP2R5D (134042797): serine/threonine-protein phosphatase 2A regulatory subunit B' [K11584]
- PPP2R5E (134045193): serine/threonine-protein phosphatase 2A regulatory subunit B' [K11584]
- PPP2R5C (134045706): serine/threonine-protein phosphatase 2A regulatory subunit B' [K11584]
- ANAPC13 (134047825): anaphase-promoting complex subunit 13 [K12456]
- MAD2L2 (134052865): mitotic spindle assembly checkpoint protein MAD2B [K13728]
- YWHAQ (134041629): 14-3-3 protein beta/theta/zeta [K16197]
- YWHAZ (134042748): 14-3-3 protein beta/theta/zeta [K16197]
- YWHAB (134051174): 14-3-3 protein beta/theta/zeta [K16197]
- YWHAH (134050793): 14-3-3 protein gamma/eta [K16198]
- YWHAG (134052429): 14-3-3 protein gamma/eta [K16198]
- CCNB2 (134049037): G2/mitotic-specific cyclin-B2 [K21770]
- ANAPC15 (134058220): anaphase-promoting complex subunit 15 [K25228]
- ANAPC16 (134045944): anaphase-promoting complex subunit 16 [K25229]

The pathway described above: Oocyte meiosis - Cinclus cinclus (white-throated dipper)
KEGG pathway ccic04114
Class: Cellular Processes > Cell growth and death

During meiosis, a single round of DNA replication is followed by two rounds of chromosome segregation, called meiosis I and meiosis II. At meiosis I, homologous chromosomes recombine and then segregate to opposite poles, while the sister chromatids segregate from each other at meoisis II. In vertebrates, immature oocytes are arrested at the PI (prophase of meiosis I). The resumption of meiosis is stimulated by progesterone, which carries the oocyte through two consecutive M-phases (MI and MII) to a second arrest at MII. The key activity driving meiotic progression is the MPF (maturation-promoting factor), a heterodimer of CDC2 (cell division cycle 2 kinase) and cyclin B. In PI-arrested oocytes, MPF is initially inactive and is activated by the dual-specificity CDC25C phosphatase as the result of new synthesis of Mos induced by progesterone. MPF activation mediates the transition from the PI arrest to MI. The subsequent decrease in MPF levels, required to exit from MI into interkinesis, is induced by a negative feedback loop, where CDC2 brings about the activation of the APC (anaphase-promoting complex), which mediates destruction of cyclin B. Re-activation of MPF for MII requires re-accumulation of high levels of cyclin B as well as the inactivation of the APC by newly synthesized Emi2 and other components of the CSF (cytostatic factor), such as cyclin E or high levels of Mos. CSF antagonizes the ubiquitin ligase activity of the APC, preventing cyclin B destruction and meiotic exit until fertilization occurs. Fertilization triggers a transient increase in cytosolic free Ca2+, which leads to CSF inactivation and cyclin B destruction through the APC. Then eggs are released from MII into the first embryonic cell cycle.
